Pathway: Homologous recombination - Microtus oregoni (creeping vole)
KEGG pathway morg03440
Organism: Microtus oregoni (creeping vole) (Eukaryotes > Animals > Mammals > Rodents)
Projected from a reference pathway through KEGG orthologs, so not all of it need apply to this organism.
Class: Genetic Information Processing > Replication and repair

## Interactions and regulation (reference wiring, genes placed by orthology)
  Key: -> activation, -| inhibition, => induced expression, =| repressed expression, --- binding, -+- dissociation, ..> indirect effect, -/- lost interaction, ... state change.
  Rad50 --- Mre11; Rbbp8
  Rad50 is linked to Nbn (relation type not given)
  Rbbp8 --- Mre11
  Brca1 --- Brip1; Bard1; Rbbp8; Palb2; Abraxas1/121460961 [FAM175A]
  Brca1 is linked to Brca2 (relation type not given)
  Brip1 --- Topbp1
  Palb2 --- Brca2
  Babam1 --- Babam2; Brcc3/121436926 [BRCC3]; Abraxas1/121460961 [FAM175A]
  Babam1 is linked to Uimc1 (relation type not given)

## Genes
  121446289: polyribonucleotide nucleotidyltransferase [K00962; EC 2.7.7.8]
  Pnpt1 (121459490): polyribonucleotide nucleotidyltransferase [K00962; EC 2.7.7.8]
  Cdk1 (121450635): cyclin-dependent kinase 1 [K02087; EC 2.7.11.22, 2.7.11.23]
  Cdk2 (121464192): cyclin-dependent kinase 2 isoform X1 [K02206; EC 2.7.11.22]
  Mcm7 (121446392): DNA replication licensing factor MCM7 [K02210; EC 5.6.2.3]
  Mcm4 (121464935): DNA replication licensing factor MCM4 [K02212; EC 5.6.2.3]
  Chek1 (121451627): serine/threonine-protein kinase Chk1 isoform X1 [K02216; EC 2.7.11.1]
  Pold1 (121447329): DNA polymerase delta subunit 1 [K02327; EC 2.7.7.7]
  Pold2 (121459667): DNA polymerase delta subunit 2 [K02328]
  Mcm2 (121435909): DNA replication licensing factor MCM2 [K02540; EC 5.6.2.3]
  Mcm3 (121450633): DNA replication licensing factor MCM3 [K02541; EC 5.6.2.3]
  Mcm6 (121446116): DNA replication licensing factor MCM6 [K02542; EC 5.6.2.3]
  Rad1 (121432970): cell cycle checkpoint protein RAD1 [K02830; EC 3.1.11.2]
  Ssbp1 (121435475): single-strand DNA-binding protein [K03111]
  Top3a (121457165): DNA topoisomerase III [K03165; EC 5.6.2.1]
  Top3b (121465110): DNA topoisomerase III [K03165; EC 5.6.2.1]
  121453539: DNA polymerase delta subunit 3 isoform X1 [K03504]
  121458951: DNA polymerase delta subunit 3-like isoform X1 [K03504]
  Pold4 (121454570): DNA polymerase delta subunit 4 [K03505]
  Tp53 (121456449): cellular tumor antigen p53 isoform X1 [K04451]
  Rad51 (121465685): DNA repair protein RAD51 homolog 1 isoform X1 [K04482]
  Atr (121464308): serine/threonine-protein kinase ATR [K06640; EC 2.7.11.1]
  Chek2 (121446253): serine/threonine-protein kinase Chk2 isoform X1 [K06641; EC 2.7.11.1]
  Rad17 (121455660): cell cycle checkpoint protein [K06662]
  Rpa1 (121457004): replication protein A 70 kDa DNA-binding subunit [K07466]
  Mlh1 (121464288): DNA mismatch repair protein MLH1 [K08734]
  Msh6 (121432788): DNA mismatch repair protein MSH6 [K08737]
  Brca2 (121464668): breast cancer 2 susceptibility protein [K08775]
  Mus81 (121454199): crossover junction endonuclease MUS81 [K08991; EC 3.1.22.-]
  Slx4 (121463862): structure-specific endonuclease subunit SLX4 (BTB/POZ domain-containing protein 12) [K10484]
  121440844: ubiquitin-conjugating enzyme E2 N [K10580; EC 2.3.2.23]
  121452447: ubiquitin-conjugating enzyme E2 N [K10580; EC 2.3.2.23]
  Ube2n (121459183): ubiquitin-conjugating enzyme E2 N [K10580; EC 2.3.2.23]
  121464068: ubiquitin-conjugating enzyme E2 N [K10580; EC 2.3.2.23]
  Herc2 (121451076): E3 ubiquitin-protein ligase HERC2 [K10595; EC 2.3.2.26]
  Brca1 (121442452): breast cancer type 1 susceptibility protein isoform X1 [K10605; EC 2.3.2.27]
  Rad18 (121437754): E3 ubiquitin-protein ligase RAD18 [K10627; EC 2.3.2.27]
  121442694: E3 ubiquitin-protein ligase RAD18 [K10627; EC 2.3.2.27]
  Bard1 (121433534): BRCA1-associated RING domain protein 1 [K10683]
  Topbp1 (121464416): topoisomerase (DNA) II binding protein 1 [K10728]
  Recql4 (121461142): ATP-dependent DNA helicase Q4 [K10730; EC 5.6.2.4]
  Rpa2 (121448389): replication factor A2 [K10739]
  Rpa3 (121463299): replication factor A3 [K10740]
  121436631: replication factor A4 [K10741]
  Dna2 (121450612): DNA replication ATP-dependent helicase/nuclease Dna2 [K10742; EC 5.6.2.3, 3.1.-.-]
  Exo1 (121435880): exonuclease 1 [K10746; EC 3.1.-.-]
  Lig1 (121449379): DNA ligase 1 isoform X1 [K10747; EC 6.5.1.1, 6.5.1.6, 6.5.1.7]
  Mre11 (121451907): double-strand break repair protein MRE11 isoform X1 [K10865]
  Rad50 (121457032): DNA repair protein RAD50 isoform X1 [K10866; EC 3.6.-.-]
  Nbn (121451527): nibrin [K10867]
  Rad51b (121452357): RAD51-like protein 1 [K10869]
  121436248: DNA repair protein RAD51 homolog 3-like [K10870]
  Rad51d (121456631): RAD51-like protein 3 [K10871]
  Rad52 (121465259): DNA repair and recombination protein RAD52 [K10873]
  Rad54l (121448157): DNA repair and recombination protein RAD54 and RAD54-like protein [K10875; EC 5.6.2.-]
  Rad54b (121451961): DNA repair and recombination protein RAD54B [K10877; EC 5.6.2.-]
  Xrcc2 (121440014): DNA-repair protein XRCC2 [K10879]
  Xrcc3 (121434353): DNA-repair protein XRCC3 [K10880]
  Fancm (121452569): fanconi anemia group M protein [K10896]
  Palb2 (121457760): partner and localizer of BRCA2 [K10897]
  Wrn (121462348): werner syndrome ATP-dependent helicase [K10900; EC 5.6.2.4]
  Blm (121447172): bloom syndrome protein [K10901; EC 5.6.2.4]
  121449487: bloom syndrome protein [K10901; EC 5.6.2.4]
  Recql5 (121436086): ATP-dependent DNA helicase Q5 [K10902; EC 5.6.2.4]
  Hus1 (121459668): checkpoint protein HUS1 isoform X1 [K10903]
  Atrip (121464200): ATR interacting protein [K10905]
  Rad9a (121454538): cell cycle checkpoint control protein RAD9A [K10994; EC 3.1.11.2]
  121434006: histone H2A type 1-B [K11251]
  121434014: histone H2A type 4 [K11251]
  121434124: histone H2A type 1-E [K11251]
  121434125: histone H2A type 1-E [K11251]
  121434126: histone H2A type 1-E [K11251]
  121434127: histone H2A type 1-E [K11251]
  121436950: histone H2A-Bbd type 2/3-like [K11251]
  121436951: histone H2A-Bbd type 2/3-like [K11251]
  121437114: histone H2A-beta, sperm-like [K11251]
  121437738: histone H2A type 2-C [K11251]
  121437740: histone H2A type 2-B [K11251]
  121437941: histone H2A type 2-A [K11251]
  121437943: histone H2A type 2-A [K11251]
  121438247: histone H2AX [K11251]
  121440543: histone H2A.V-like [K11251]
  121442638: histone H2A-Bbd type 1-like [K11251]
  121443151: histone H2A.J [K11251]
  121443917: histone H2A type 1-E-like [K11251]
  121443919: histone H2A type 1-E [K11251]
  121444918: core histone macro-H2A.1 isoform X1 [K11251]
  121445040: histone H2A-Bbd type 1-like [K11251]
  121447357: histone H2A.Z [K11251]
  121450549: histone H2A type 2-C [K11251]
  121450550: histone H2A type 2-B [K11251]
  121450794: histone H2A type 2-A [K11251]
  121450936: histone H2A type 2-A [K11251]
  121451104: core histone macro-H2A.2 [K11251]
  121453341: core histone macro-H2A.1 isoform X1 [K11251]
  121456710: histone H2A type 3 [K11251]
  121459386: histone H2A.V [K11251]
  121464942: histone H2A.Z-like [K11251]
  Pds5a (121460721): sister chromatid cohesion protein PDS5 [K11267]
  Pds5b (121464876): sister chromatid cohesion protein PDS5 [K11267]
  121434117: histone H1.3 [K11275]
  H1-4 (121434118): histone H1.4 [K11275]
  H1-2 (121434120): histone H1.2 [K11275]
  121461512: histone H1.0 [K11275]
  121466239: histone H1.10 [K11275]
  121436926: BRCA1/BRCA2-containing complex subunit 3 [K11864; EC 3.4.19.-]
  Brcc3 (121437169): BRCA1/BRCA2-containing complex subunit 3 [K11864; EC 3.4.19.-]
  Babam2 (121432925): BRCA1-A complex subunit BRE [K12173]
  Slx1a (121458155): structure-specific endonuclease subunit SLX1 [K15078; EC 3.6.1.-]
  Pif1 (121466085): ATP-dependent DNA helicase PIF1 [K15255; EC 5.6.2.3]
  Gen1 (121438908): holliday junction resolvase GEN1/YEN1 [K15338; EC 3.1.-.-]
  Brip1 (121456975): fanconi anemia group J protein [K15362; EC 5.6.2.3]
  Rmi2 (121463847): RecQ-mediated genome instability protein 2 [K15365]
  Pias4 (121459706): E3 SUMO-protein ligase PIAS4 [K16065; EC 2.3.2.27]
  Rbbp8 (121453364): DNA endonuclease RBBP8 [K20773; EC 3.1.-.-]
  Abraxas1 (121440920): BRCA1-A complex subunit Abraxas [K20774]
  121460961: BRCA1-A complex subunit Abraxas [K20774]
  Uimc1 (121453548): BRCA1-A complex subunit RAP80 [K20775]
  Babam1 (121463142): BRISC and BRCA1-A complex member 1 [K20776]
  121441284: E3 ubiquitin-protein ligase RNF168 [K20779; EC 2.3.2.31]
  Rnf168 (121461663): E3 ubiquitin-protein ligase RNF168 [K20779; EC 2.3.2.31]
  Mdc1 (121435409): mediator of DNA damage checkpoint protein 1 [K20780]
  Tp53bp1 (121465659): tumor suppressor p53-binding protein 1 [K20915]
  Nsmce2 (121461109): E3 SUMO-protein ligase NSE2 [K22756; EC 2.3.2.-]
  Fignl1 (121459650): fidgetin-like protein 1 [K22766; EC 5.6.2.-]
  Smc5 (121454342): structural maintenance of chromosomes protein 5 [K22803]
  Smc6 (121438905): structural maintenance of chromosomes protein 6 [K22804]
  Spidr (121464780): DNA repair-scaffolding protein [K22806]
  Nsmce1 (121457311): non-structural maintenance of chromosomes element 1 [K22817; EC 2.3.2.27]
  Nsmce3 (121447857): non-structural maintenance of chromosomes element 3 [K22823]
  121454072: non-structural maintenance of chromosomes element 3 [K22823]
  Nsmce4a (121457730): non-structural maintenance of chromosomes element 4 [K22825]
  Zswim7 (121456811): zinc finger SWIM domain-containing protein 7 [K25770]
